FAD biosynthesis in Streptomyces sioyaensis

Class: Cofactor biosynthesis. Proteins placed by automatic annotation (unreviewed entries).

Sub-pathway: FAD from FMN
Step 1 of 1: FAD synthase (EC 2.7.7.2); riboflavin kinase (EC 2.7.1.26). Genes: EST54_29310 (A0A4Q1QLI7)
  FMN + ATP + H(+) = FAD + diphosphate [RHEA:17237]
  riboflavin + ATP = FMN + ADP + H(+) [RHEA:14357]
